# Photosynthesis > photophosphorylation > chlororespiration > NADH dehydrogenase-like (NDH) complex

Organism: Beta vulgaris subsp. vulgaris
Source: MapMan bin assignment (MapMan store resource 534)

Photosynthesis > photophosphorylation > chlororespiration > NADH dehydrogenase-like (NDH) complex > membrane subcomplex M (8):
- alg63342.1
- alg63337.1
- alg63334.1
- alg63347.1
- alg63332.1
- alg63339.1
- alg63294.1
- alg63340.1

Photosynthesis > photophosphorylation > chlororespiration > NADH dehydrogenase-like (NDH) complex > subcomplex A (10):
- alg63292.1
- bv9_224960_msjj
- bv5_124770_udnj
- bv1_010290_ewrm
- bv6_132550_qnan
- bv5_124780_ejzg
- bv1_007840_ynwt
- alg63343.1
- alg63341.1
- alg63293.1

Photosynthesis > photophosphorylation > chlororespiration > NADH dehydrogenase-like (NDH) complex > subcomplex B (5):
- bv_007250_tsha
- bv9_221220_moua
- bv3_056240_yegx
- bv6_143110_pgda
- bv5_114410_ajpk

Photosynthesis > photophosphorylation > chlororespiration > NADH dehydrogenase-like (NDH) complex > lumen subcomplex L (5):
- bv6_150350_icrp
- bv6_153560_keep
- bv4_092210_gfug
- bv2_037200_dtwf
- bv6_135540_zzix

Photosynthesis > photophosphorylation > chlororespiration > NADH dehydrogenase-like (NDH) complex > electron donor-binding subcomplex E (4):
bv1_001230_oini, bv2_033980_ytsj, bv5_098780_ynum, bv5_119180_rhek

Photosynthesis > photophosphorylation > chlororespiration > NADH dehydrogenase-like (NDH) complex > assembly and maintenance (15):
bv1_011040_umth, bv8_192850_anat, bv9_205310_zyqz, bv7_171530_ywxx, bv6_156500_ymir, bv3_066500_dtjp, bv2_039630_mana, bv8_181460_wgtz, bv7_178420_xsah, bv9_221870_ruqu, bv4_077970_qxuj, bv4_084490_ehot, bv3_056250_qmyy, bv3_055040_usdd, bv4_092090_uadk

Identifier: 1.1.8.1
Parent bin: Photosynthesis > photophosphorylation > chlororespiration
Child terms with annotated genes: Photosynthesis > photophosphorylation > chlororespiration > NADH dehydrogenase-like (NDH) complex > membrane subcomplex M (8); Photosynthesis > photophosphorylation > chlororespiration > NADH dehydrogenase-like (NDH) complex > subcomplex A (10); Photosynthesis > photophosphorylation > chlororespiration > NADH dehydrogenase-like (NDH) complex > subcomplex B (5); Photosynthesis > photophosphorylation > chlororespiration > NADH dehydrogenase-like (NDH) complex > lumen subcomplex L (5); Photosynthesis > photophosphorylation > chlororespiration > NADH dehydrogenase-like (NDH) complex > electron donor-binding subcomplex E (4); Photosynthesis > photophosphorylation > chlororespiration > NADH dehydrogenase-like (NDH) complex > assembly and maintenance (15)
